# RNA biosynthesis > organelle machinery > RNA polymerase activities > plastid-encoded RNA polymerase (PEP) complex > regulatory co-factor components > FSD2-interacting component PRDA1

Organism: Phyllostachys edulis
Source: MapMan bin assignment (PLAZA 5.0)

Genes assigned to this bin (1):
- PH02Gene36479

Identifier: 15.6.1.2.3.10
Parent bin: RNA biosynthesis > organelle machinery > RNA polymerase activities > plastid-encoded RNA polymerase (PEP) complex > regulatory co-factor components
